MapMan bin: Lipid metabolism > sphingolipid biosynthesis > serine C-palmitoyltransferase regulator (ORM)
Species: Triticum turgidum
Database: MapMan bin assignment (PLAZA 5.0)
Identifier: 5.4.2
Parent bin: Lipid metabolism > sphingolipid biosynthesis

Genes assigned to this bin (4):
TRITD2Av1G237260, TRITD2Av1G267180, TRITD4Av1G161780, TRITD2Bv1G199130
